EMBL GEMs Thermosediminibacter oceani DSM 16646: Transport, Outer Membrane
Organism: Thermosediminibacter oceani DSM 16646
12 reactions and 1 gene.
The model file names no subsystems; reactions are grouped by the subsystem or pathway that their identifiers have in BiGG, VMH, KEGG or MetaCyc, so a group may be only a fragment of its pathway.

1. 2-oxobutanoate transport via diffusion (extracellular to periplasm)
   2-Oxobutanoate [extracellular space] <-> 2-Oxobutanoate [periplasm]
   Genes: WP_013275908.1

2. 3-methylbutanoic acid transport via diffusion (extracellular to periplasm)
   3-Methylbutanoic acid [extracellular space] <-> 3-Methylbutanoic acid [periplasm]
   Genes: WP_013275908.1

3. 3OXOADPt LPAREN ex RPAREN
   3-Oxoadipate [extracellular space] <-> 3-Oxoadipate [periplasm]

4. 4-Hydroxybenzoate transport (extracellular)
   4-Hydroxybenzoate [extracellular space] <-> 4-Hydroxybenzoate [periplasm]
   Genes: WP_013275908.1

5. Arsenate transporter (extracellular to periplasm)
   Arsenate [extracellular space] <-> Arsenate [periplasm]
   Genes: WP_013275908.1

6. Fe-enterobactin transport via ton system (extracellular)
   Fe-enterobactin [extracellular space] + H+ [periplasm] -> H+ [cytosol] + Fe-enterobactin [periplasm]

7. Guanine transport via diffusion (extracellular to periplasm)
   Guanine [extracellular space] <-> Guanine [periplasm]
   Genes: WP_013275908.1

8. 4-hydroxyphenylacetate transport via diffusion (extracellular to periplasm)
   4-Hydroxyphenylacetate [extracellular space] <-> 4-Hydroxyphenylacetate [periplasm]

9. Nitrogen exchange, diffusion (extra-organism to periplasm)
   Nitrogen [extracellular space] <-> Nitrogen [periplasm]
   Genes: WP_013275908.1

10. Oxalate:Formate antiporter (extracellular to periplasm)
   Oxalate [extracellular space] <-> Oxalate [periplasm]
   Genes: WP_013275908.1

11. Protoheme transport irreversible out via diffusion (periplasm to extracellular)
   Protoheme [periplasm] -> Protoheme [extracellular space]

12. Toluene  outer membrane porin transport
   Toluene [extracellular space] <-> Toluene [periplasm]
   Genes: WP_013275908.1